Teichoic acid biosynthesis - Aequorivita ciconiae
KEGG pathway aev00552
Organism: Aequorivita ciconiae (Prokaryotes > Bacteria > Bacteroidota > Aequorivita)
The steps and any description are KEGG's general ones. This genome's genes are matched to them by orthology.
Class: Metabolism > Glycan biosynthesis and metabolism

Teichoic acids (TAs) are a class of cell surface glycopolymers found in the cell wall of Gram-positive bacteria. They are anionic polymers consisting of glycerol phosphate (GroP) or ribitol phosphate (RboP) repeat units linked by phosphodiester bonds. There are two types of teichoic acids: wall teichoic acid (WTA), which is attached to peptidoglycan by a disaccharide linkage unit, and lipoteichoic acid (LTA), which is attached to the plasma membrane by the Glc-DAG anchor. The repat units of both WTA and LTA may further be modified by glycosyl residues and/or D-alanine esters, generating structural variations.

[Reactions]
- di-trans,poly-cis-Undecaprenyl diphosphate => di-trans,poly-cis-Undecaprenyl phosphate. di-trans,poly-cis-Undecaprenyl diphosphate + H2O <=> di-trans,poly-cis-Undecaprenyl phosphate + Orthophosphate (R05627, EC 3.6.1.27). Catalysed by undecaprenyl-diphosphatase: EI546_09020; undecaprenyl-diphosphatase: EI546_04680, EI546_15445.
- N-Acetyl-alpha-D-glucosaminyl-diphospho-ditrans,octacis-undecaprenol + UDP-N-acetyl-D-mannosamine => N-Acetyl-beta-D-mannosaminyl-(1->4)-N-acetyl-alpha-D-glucosaminyl-diphospho-ditrans,octacis-undecaprenol. UDP-N-acetyl-D-mannosamine + N-Acetyl-alpha-D-glucosaminyl-diphospho-ditrans,octacis-undecaprenol <=> N-Acetyl-beta-D-mannosaminyl-(1->4)-N-acetyl-alpha-D-glucosaminyl-diphospho-ditrans,octacis-undecaprenol + UDP (R06129, EC 2.4.1.187). Catalysed by N-acetylglucosaminyldiphosphoundecaprenol N-acetyl-beta-D-mannosaminyltransferase: EI546_10835.

[Compounds on the reference map, across all species]
UDP-N-acetyl-alpha-D-glucosamine; Choline; D-Alanine; CDP-choline; Phosphatidylglycerol; CDP-glycerol; Choline phosphate; 1,2-Diacyl-sn-glycerol; CDP-ribitol; di-trans,poly-cis-Undecaprenyl diphosphate; UDP-2-acetamido-4-dehydro-2,6-dideoxyglucose; di-trans,poly-cis-Undecaprenyl phosphate; N-Acetyl-beta-D-mannosaminyl-(1->4)-N-acetyl-alpha-D-glucosaminyl-diphospho-ditrans,octacis-undecaprenol; UDP-D-glucose; UDP-D-galactose; UDP-N-acetyl-D-glucosamine; UDP-N-acetyl-D-galactosamine; UDP-N-acetyl-D-mannosamine; beta-GlcNAc-P-undecaprenol; N-Acetyl-alpha-D-glucosaminyl-diphospho-ditrans,octacis-undecaprenol; 4-O-[(2R)-1-Glycerophospho]-N-acetyl-beta-D-mannosaminyl-(1->4)-N-acetyl-alpha-D-glucosaminyl-diphospho-ditrans,octacis-undecaprenol; PolyGroP-WTA; alpha-Glycosylated WTA; Und-PP-GlcNAc-ManNAc-GroP-RboP; PolyRboP-WTA; beta-Glycosylated WTA; (Ala)1 (Glc)1 (GlcNAc)1 (Gro)1 (ManNAc)1 (Rib-ol)2 (*)1 (P)3 (PP-Und)1; (GlcNAc)1 (Gro)2 (ManNAc)1 (P)2 (PP-Und)1; (GlcNAc)1 (Gro)2 (ManNAc)1 (Rib-ol)1 (*)1 (P)3 (PP-Und)1; alpha-O-GlcNAcylated WTA; (Ala)1 (GlcNAc)2 (Gro)2 (ManNAc)1 (Rib-ol)1 (*)1 (P)3 (PP-Und)1; beta-O-GlcNAcylated WTA; (Ala)1 (GlcNAc)2 (Gro)2 (ManNAc)1 (Rib-ol)1 (*)1 (P)3 (PP-Und)1; (GlcNAc)2 (Gro)2 (ManNAc)1 (Rib-ol)1 (*)1 (P)3 (PP-Und)1; (Ala)1 (GlcNAc)2 (Gro)2 (ManNAc)1 (Rib-ol)1 (*)1 (P)3 (PP-Und)1; (Ala)1 (Glc)1 (GlcNAc)1 (Gro)2 (ManNAc)1 (*)1 (P)2 (PP-Und)1; beta-Glc-DAG; Glc2-DAG; GroP-Glc2DAG; Polyglycerolphosphate lipoteichoic acid; (DAG)1 (Glc)2 (GlcNAc)1 (Gro)2 (*)1 (P)2; (Ala)1 (DAG)1 (Glc)2 (GlcNAc)1 (Gro)2 (*)1 (P)2; alpha-Glc-DAG; GalGlc-DAG; GroP-Gal-Glc-DAG; Polyglycerolphosphate lipoteichoic acid; Und-P-Gal; (DAG)1 (Gal)2 (Glc)1 (Gro)2 (*)1 (P)2; (Ala)1 (DAG)1 (Gal)2 (Glc)1 (Gro)2 (*)1 (P)2; UDP-AATGal; (FucNAc4N)1 (PP-Und)1; (FucNAc4N)1 (Glc)1 (PP-Und)1; (FucNAc4N)1 (Glc)1 (Rib-ol)1 (P)1 (PP-Und)1; (FucNAc4N)1 (GalNAc)1 (Glc)1 (Rib-ol)1 (P)1 (PP-Und)1; (FucNAc4N)1 (GalNAc)2 (Glc)1 (Rib-ol)1 (P)1 (PP-Und)1; (Cho)1 (FucNAc4N)1 (GalNAc)2 (Glc)1 (Rib-ol)1 (P)2 (PP-Und)1; (Cho)2 (FucNAc4N)1 (GalNAc)2 (Glc)1 (Rib-ol)1 (P)3 (PP-Und)1; (Cho)4 (FucNAc4N)2 (GalNAc)4 (Glc)2 (Rib-ol)2 (*)1 (P)6 (PP-Und)1; (Cho)4 (DAG)1 (FucNAc4N)2 (GalNAc)4 (Glc)3 (Rib-ol)2 (*)1 (P)6

[Related pathways]
- Glycerolipid metabolism; Terpenoid backbone biosynthesis
